Flowering under drought stress

Organism: Chara braunii
Source: Plant Reactome R-CBA-9928785

Inferred computationally, by protein orthology, from the curated rice pathway; names of forms and residue numbers follow that pathway's proteins.

Parent pathway: Responses to stimuli: abiotic stimuli and stresses
Sub-pathways:
- Severe drought
- Mild drought

Genes (sub-pathways included) (3): CBR_g46658, CBR_g52258, CBR_g57652